Ribosome 50S subunit in Candidatus Pacearchaeota archaeon

Genome GCA_026016245.1 (Other_Archaea); 17 of 33 orthologous groups present.

- RplA, Ribosomal protein L1 (COG0081): IB618_03315 (UZE93771.1, 209 aa)
- RplB, Ribosomal protein L2 (COG0090): IB618_02560 (UZE93631.1, 233 aa)
- RplC, Ribosomal protein L3 (COG0087): IB618_02545 (UZE93628.1, 323 aa)
- RplD, Ribosomal protein L4 (COG0088): IB618_02550 (UZE93629.1, 258 aa)
- RplE, Ribosomal protein L5 (COG0094): IB618_02615 (UZE93642.1, 167 aa)
- RplF, Ribosomal protein L6P/L9E (COG0097): IB618_02630 (UZE93645.1, 185 aa)
- RplJ, Ribosomal protein L10 (COG0244): IB618_03310 (UZE93770.1, 260 aa)
- RplK, Ribosomal protein L11 (COG0080): IB618_02520 (UZE93624.1, 222 aa)
- RplM, Ribosomal protein L13 (COG0102): IB618_02815 (UZE93675.1, 140 aa)
- RplN, Ribosomal protein L14 (COG0093): IB618_02600 (UZE93639.1, 133 aa)
- RplO, Ribosomal protein L15 (COG0200): IB618_02660 (UZE93650.1, 146 aa)
- RplP, Ribosomal protein L16/L10AE (COG0197): IB618_00620 (UZE94065.1, 177 aa)
- RplR, Ribosomal protein L18 (COG0256): IB618_02645 (UZE93648.1, 166 aa)
- RplV, Ribosomal protein L22 (COG0091): IB618_02570 (UZE93633.1, 198 aa)
- RplW, Ribosomal protein L23 (COG0089): IB618_02555 (UZE93630.1, 83 aa)
- RplX, Ribosomal protein L24 (COG0198): IB618_02605 (UZE93640.1, 130 aa)
- RpmD, Ribosomal protein L30/L7E (COG1841): IB618_02655 (UZE93649.1, 145 aa)
Not found in this genome: RplI (COG0359), RplL (COG0222), RplQ (COG0203), RplS (COG0335), RplT (COG0292), RplU (COG0261), RplY (COG1825), RpmA (COG0211), RpmB (COG0227), RpmC (COG0255), RpmE (COG0254), RpmF (COG0333), RpmG (COG0267), RpmH (COG0230), RpmI (COG0291), RpmJ (COG0257)
